Organism: Anaerococcus octavius. Proteins placed by automatic annotation (unreviewed entries).

Sub-pathway: D-ribose 5-phosphate from beta-D-ribopyranose
Step 2 of 2: ribokinase (EC 2.7.1.15). Genes: rbsK (CYJ34_01670, A0A2I1MBD1)
  D-ribose + ATP = D-ribose 5-phosphate + ADP + H(+) [RHEA:13697]

Pathway: D-ribose degradation (carbohydrate metabolism) in Anaerococcus octavius.
